1-deoxy-D-xylulose 5-phosphate biosynthesis in Streptomyces zhaozhouensis

Class: Metabolic intermediate biosynthesis. Proteins placed by automatic annotation (unreviewed entries).

Sub-pathway: 1-deoxy-D-xylulose 5-phosphate from D-glyceraldehyde 3-phosphate and pyruvate
Step 1 of 1: 1-deoxy-D-xylulose-5-phosphate synthase (EC 2.2.1.7). Genes: dxs (SAMN06297387_11323, A0A286DZ59)
  D-glyceraldehyde 3-phosphate + pyruvate + H(+) = 1-deoxy-D-xylulose 5-phosphate + CO2 [RHEA:12605]
